# Cadherin signaling - Phaeodactylum tricornutum
KEGG pathway pti04519
Organism: Phaeodactylum tricornutum (Eukaryotes > Protists > Stramenopiles > Diatoms)
Genes are placed on KEGG's reference pathway by orthology. The organism may not use every step.

## Genes
PHATRDRAFT_29223: hypothetical protein [K03083; EC 2.7.11.26]
PHATRDRAFT_45764: hypothetical protein [K04498; EC 2.3.1.48]
PHATRDRAFT_54505: hypothetical protein [K04498; EC 2.3.1.48]
Mob1 (PHATRDRAFT_22064): hypothetical protein [K06685]
Act2 (PHATRDRAFT_29136): actin/actin like protein [K05692]
PHATRDRAFT_29812: hypothetical protein [K05692]
ACT1 (PHATRDRAFT_51157): actin/actin like protein [K05692]
hCDK7 (PHATRDRAFT_14453): hypothetical protein [K04371; EC 2.7.11.24]
PHATRDRAFT_5651: 14-3-3-like protein [K06630]
PHATRDRAFT_9388: hypothetical protein [K04505; EC 3.4.23.-]
PHATRDRAFT_43532: hypothetical protein [K06171]
PHATRDRAFT_11777: hypothetical protein [K06269; EC 3.1.3.16]
PHATRDRAFT_18899: hypothetical protein [K06269; EC 3.1.3.16]
PHATRDRAFT_50645: hypothetical protein [K06269; EC 3.1.3.16]
